One subsystem of Minicystis-rosea (paromita98/RECONSTRUCTION-OF-GENOME-SCALE-METABOLIC-MODEL), a genome-scale metabolic model of Minicystis rosea: 10 reactions and 9 genes.

1. 3-oxoadipate:NAD+ oxidoreductase, EC 1.3.1.32
   H+ + NADH + Maleylacetate → NAD + 3-Oxoadipate  (cytosol)
   Genes: NZ_CP016211_1_13020387_13018873 or NZ_CP016211_1_14442494_14441388 or NZ_CP016211_1_15299171_15297720 or NZ_CP016211_1_15517313_15515907 or NZ_CP016211_1_2927564_2926212 or NZ_CP016211_1_3965254_3966495 or NZ_CP016211_1_6728941_6727532

2. 3-oxoadipate:NADP+ oxidoreductase, EC 1.3.1.32
   H+ + NADPH + Maleylacetate → NADP + 3-Oxoadipate  (cytosol)
   Genes: NZ_CP016211_1_13020387_13018873 or NZ_CP016211_1_14442494_14441388 or NZ_CP016211_1_15299171_15297720 or NZ_CP016211_1_15517313_15515907 or NZ_CP016211_1_2927564_2926212 or NZ_CP016211_1_3965254_3966495 or NZ_CP016211_1_6728941_6727532

3. 1,2-Dichloroethane halidohydrolase, EC 3.8.1.5
   H2O + Dutch liquid ⇌ H+ + Cl- + 2-Chloroethanol  (cytosol)
   Genes: NZ_CP016211_1_5165151_5166017 or NZ_CP016211_1_5724996_5724145

4. trans-1,3-Dichloropropene chlorohydrolase, EC 3.8.1.5
   H2O + trans-1,3-Dichloropropene ⇌ H+ + Cl- + trans-3-Chloro-2-propene-1-ol  (cytosol)
   Genes: NZ_CP016211_1_5165151_5166017 or NZ_CP016211_1_5724996_5724145

5. cis-1,3-Dichloropropene chlorohydrolase, EC 3.8.1.5
   H2O + cis-1,3-Dichloropropene ⇌ H+ + Cl- + cis-3-Chloro-2-propene-1-ol  (cytosol)
   Genes: NZ_CP016211_1_5165151_5166017 or NZ_CP016211_1_5724996_5724145

6. 1,3,4,6-Tetrachloro-1,4-cyclohexadiene chlorohydrolase, EC 3.8.1.5
   H2O + 1,3,4,6-Tetrachloro-1,4-cyclohexadiene ⇌ H+ + Cl- + 2,4,5-Trichloro-2,5-cyclohexadiene-1-ol  (cytosol)
   Genes: NZ_CP016211_1_5165151_5166017 or NZ_CP016211_1_5724996_5724145

7. rxn03671, EC 3.8.1.5
   H2O + 2,4,5-Trichloro-2,5-cyclohexadiene-1-ol ⇌ H+ + Cl- + 2,5-Dichloro-2,5-cyclohexadiene-1,4-diol  (cytosol)
   Genes: NZ_CP016211_1_5165151_5166017 or NZ_CP016211_1_5724996_5724145

8. beta-hexachlorocyclohexane halidohydrolase, EC 3.8.1.5
   H2O + beta-BHC ⇌ H+ + Cl- + beta-2,3,4,5,6-Pentachlorocyclohexanol  (cytosol)
   Genes: NZ_CP016211_1_5165151_5166017 or NZ_CP016211_1_5724996_5724145

9. beta-2,3,4,5,6-Pentachlorocyclohexanol halidohydrolase, EC 3.8.1.5
   H2O + beta-2,3,4,5,6-Pentachlorocyclohexanol ⇌ H+ + Cl- + beta-2,3,5,6-Tetrachloro-1,4-cyclohexanediol  (cytosol)
   Genes: NZ_CP016211_1_5165151_5166017 or NZ_CP016211_1_5724996_5724145

10. maleylacetate reductase, EC 1.3.1.32
   H+ + NADH + 5-Methylmaleylacetate → NAD + 2-Methyl-3-oxoadipate  (cytosol)
   Genes: NZ_CP016211_1_13020387_13018873 or NZ_CP016211_1_14442494_14441388 or NZ_CP016211_1_15299171_15297720 or NZ_CP016211_1_15517313_15515907 or NZ_CP016211_1_2927564_2926212 or NZ_CP016211_1_3965254_3966495 or NZ_CP016211_1_6728941_6727532

Genes: NZ_CP016211_1_13020387_13018873, NZ_CP016211_1_14442494_14441388, NZ_CP016211_1_15299171_15297720, NZ_CP016211_1_15517313_15515907, NZ_CP016211_1_2927564_2926212, NZ_CP016211_1_3965254_3966495, NZ_CP016211_1_6728941_6727532, NZ_CP016211_1_5165151_5166017, NZ_CP016211_1_5724996_5724145

Subsystem: gamma-hexachlorocyclohexane degradation